Organism: Aquariibacter albus. Proteins placed by automatic annotation (unreviewed entries).

Sub-pathway: (S)-tetrahydrodipicolinate from L-aspartate
Step 1 of 4: aspartate kinase (EC 2.7.2.4). Genes: H4F90_05120 (A0A839HPJ9)
  L-aspartate + ATP = 4-phospho-L-aspartate + ADP [RHEA:23776]
Step 2 of 4: aspartate-semialdehyde dehydrogenase (EC 1.2.1.11). Genes: asd (H4F90_02090, A0A839HIT8)
  L-aspartate 4-semialdehyde + phosphate + NADP(+) = 4-phospho-L-aspartate + NADPH + H(+) [RHEA:24284]
Step 3 of 4: 4-hydroxy-tetrahydrodipicolinate synthase (EC 4.3.3.7). Genes: dapA (H4F90_05290, A0A839HTT5)
  L-aspartate 4-semialdehyde + pyruvate = (2S,4S)-4-hydroxy-2,3,4,5-tetrahydrodipicolinate + H2O + H(+) [RHEA:34171]
Step 4 of 4: 4-hydroxy-tetrahydrodipicolinate reductase (EC 1.17.1.8). Genes: dapB (H4F90_07830, A0A839HJR6)
  (S)-2,3,4,5-tetrahydrodipicolinate + NAD(+) + H2O = (2S,4S)-4-hydroxy-2,3,4,5-tetrahydrodipicolinate + NADH + H(+) [RHEA:35323]
  (S)-2,3,4,5-tetrahydrodipicolinate + NADP(+) + H2O = (2S,4S)-4-hydroxy-2,3,4,5-tetrahydrodipicolinate + NADPH + H(+) [RHEA:35331]

Sub-pathway: LL-2,6-diaminopimelate from (S)-tetrahydrodipicolinate (succinylase route)
Step 1 of 3: 2,3,4,5-tetrahydropyridine-2,6-dicarboxylate N-succinyltransferase (EC 2.3.1.117). Genes: dapD (H4F90_05000, A0A839HP17)
  (S)-2,3,4,5-tetrahydrodipicolinate + succinyl-CoA + H2O = (S)-2-succinylamino-6-oxoheptanedioate + CoA [RHEA:17325]
Step 3 of 3: succinyl-diaminopimelate desuccinylase (EC 3.5.1.18). Genes: dapE (H4F90_05010, A0A839HPH6)
  N-succinyl-(2S,6S)-2,6-diaminopimelate + H2O = (2S,6S)-2,6-diaminopimelate + succinate [RHEA:22608]

Sub-pathway: DL-2,6-diaminopimelate from LL-2,6-diaminopimelate
Step 1 of 1: diaminopimelate epimerase (EC 5.1.1.7). Genes: dapF (H4F90_13815, A0A839HKK5)
  (2S,6S)-2,6-diaminopimelate = meso-2,6-diaminopimelate [RHEA:15393]

Sub-pathway: L-lysine from DL-2,6-diaminopimelate
Step 1 of 1: diaminopimelate decarboxylase (EC 4.1.1.20). Genes: lysA (H4F90_11505, A0A839HVM2)
  meso-2,6-diaminopimelate + H(+) = L-lysine + CO2 [RHEA:15101]

Pathway: L-lysine biosynthesis via DAP pathway (amino-acid biosynthesis) in Aquariibacter albus.
